Organism: Streptomyces azureus. Proteins placed by automatic annotation (unreviewed entries).

Member: diacylglycerol O-acyltransferase (EC 2.3.1.20). Genes: SAZU_6648 (A0A0K8PV04)
  an acyl-CoA + a 1,2-diacyl-sn-glycerol = a triacyl-sn-glycerol + CoA [RHEA:10868]

Pathway: triacylglycerol biosynthesis (glycerolipid metabolism) in Streptomyces azureus.
